FMN biosynthesis in Drosophila mauritiana

Class: Cofactor biosynthesis. Proteins placed by automatic annotation (unreviewed entries).

Other members. Genes: LOC117145171 (A0A6P8KTS2)
